Organism: Homo sapiens
Evidence: text mining, prediction, high-throughput screens or automatic expansion of pathway diagrams; not curated as such by hand

Text-mined or predicted regulation:
- EGF (Pro-epidermal growth factor) acts on [this gene product] [BEL-Large-Corpus; PMID 17081983]
- Transcription factors without a cited paper, each regulates transcription of [this gene product]: CEBPA, CTCF, E2F1, EGR1, ETS1, FOS, FOXA1, GATA2, HNF4A, SOX2, STAT1, TFAP2C [PAZAR, DoRothEA confidence D]
- Phosphorylation at Ser105 by EGF [BEL-Large-Corpus; PMID 17081983]

Target: TXLNG
Identifier: Q9NUQ3
Protein name: Gamma-taxilin